L-histidine biosynthesis in Shinella fusca

Class: Amino-acid biosynthesis. Proteins placed by automatic annotation (unreviewed entries).

Sub-pathway: L-histidine from 5-phospho-alpha-D-ribose 1-diphosphate
Step 1 of 9: ATP phosphoribosyltransferase (EC 2.4.2.17). Genes: HNQ66_004260 (A0A7W7YYW3)
  1-(5-phospho-beta-D-ribosyl)-ATP + diphosphate = 5-phospho-alpha-D-ribose 1-diphosphate + ATP [RHEA:18473]
Step 2 of 9: phosphoribosyl-ATP diphosphatase (EC 3.6.1.31). Genes: hisE (HNQ66_003662, A0A7W8DVP6)
  1-(5-phospho-beta-D-ribosyl)-ATP + H2O = 1-(5-phospho-beta-D-ribosyl)-5'-AMP + diphosphate + H(+) [RHEA:22828]
Step 3 of 9: phosphoribosyl-AMP cyclohydrolase (EC 3.5.4.19); phosphoribosyl-ATP diphosphatase (EC 3.6.1.31). Genes: hisI (HNQ66_001031, A0A7W7YSP5)
  1-(5-phospho-beta-D-ribosyl)-5'-AMP + H2O = 1-(5-phospho-beta-D-ribosyl)-5-[(5-phospho-beta-D-ribosylamino)methylideneamino]imidazole-4-carboxamide [RHEA:20049]
  1-(5-phospho-beta-D-ribosyl)-ATP + H2O = 1-(5-phospho-beta-D-ribosyl)-5'-AMP + diphosphate + H(+) [RHEA:22828]
Step 4 of 9: 1-(5-phosphoribosyl)-5-[(5-phosphoribosylamino)methylideneamino]imidazole-4-carboxamide isomerase (EC 5.3.1.16). Genes: hisA (HNQ66_003660, A0A7W8DW36)
  1-(5-phospho-beta-D-ribosyl)-5-[(5-phospho-beta-D-ribosylamino)methylideneamino]imidazole-4-carboxamide = 5-[(5-phospho-1-deoxy-D-ribulos-1-ylimino)methylamino]-1-(5-phospho-beta-D-ribosyl)imidazole-4-carboxamide [RHEA:15469]
Step 5 of 9: imidazole glycerol-phosphate synthase (EC 4.3.2.10). Genes: hisF (HNQ66_003661, A0A7W8DVY1)
  5-[(5-phospho-1-deoxy-D-ribulos-1-ylimino)methylamino]-1-(5-phospho-beta-D-ribosyl)imidazole-4-carboxamide + L-glutamine = D-erythro-1-(imidazol-4-yl)glycerol 3-phosphate + 5-amino-1-(5-phospho-beta-D-ribosyl)imidazole-4-carboxamide + L-glutamate + H(+) [RHEA:24793]
Step 5 of 9: imidazole glycerol-phosphate synthase (EC 4.3.2.10); glutaminase (EC 3.5.1.2). Genes: hisH (HNQ66_003659, A0A7W7YXS6)
  5-[(5-phospho-1-deoxy-D-ribulos-1-ylimino)methylamino]-1-(5-phospho-beta-D-ribosyl)imidazole-4-carboxamide + L-glutamine = D-erythro-1-(imidazol-4-yl)glycerol 3-phosphate + 5-amino-1-(5-phospho-beta-D-ribosyl)imidazole-4-carboxamide + L-glutamate + H(+) [RHEA:24793]
  L-glutamine + H2O = L-glutamate + NH4(+) [RHEA:15889]
Step 6 of 9: imidazoleglycerol-phosphate dehydratase (EC 4.2.1.19). Genes: hisB (HNQ66_003657, A0A7W7YXX2)
  D-erythro-1-(imidazol-4-yl)glycerol 3-phosphate = 3-(imidazol-4-yl)-2-oxopropyl phosphate + H2O [RHEA:11040]
Step 7 of 9: histidinol-phosphate transaminase (EC 2.6.1.9). Genes: hisC (HNQ66_002814, A0A7W7YW48)
  L-histidinol phosphate + 2-oxoglutarate = 3-(imidazol-4-yl)-2-oxopropyl phosphate + L-glutamate [RHEA:23744]
Step 8 of 9: histidinol-phosphatase (EC 3.1.3.15). Genes: HNQ66_002173 (A0A7W7YUV2)
  L-histidinol phosphate + H2O = L-histidinol + phosphate [RHEA:14465]
Step 9 of 9: histidinol dehydrogenase (EC 1.1.1.23). Genes: hisD (HNQ66_003566, A0A7W8DW03)
  L-histidinol + 2 NAD(+) + H2O = L-histidine + 2 NADH + 3 H(+) [RHEA:20641]

Not placed at a step:
Other members. Genes: hisZ (HNQ66_004259, A0A7W7YZ73)
